Organism: Zea mays
Source: MapMan bin assignment (PLAZA 5.0)

Indole-3-acetic acid-amido synthetase (5):
LOC100280297, LOC100280445, LOC100285387, LOC100383126, LOC103651132

Indole-3-acetic acid carboxyl methyltransferase (2):
- LOC100285728 (uncharacterized LOC100285728)
- LOC103647150 (methylesterase 17)

Indole-3-acetic acid dioxygenase (2):
LOC100272363, LOC100283080

MapMan bin: Phytohormone action > auxin > conjugation and degradation
Identifier: 11.2.3
Parent bin: Phytohormone action > auxin
Child terms with annotated genes: Phytohormone action > auxin > conjugation and degradation > indole-3-acetic acid-amido synthetase (5); Phytohormone action > auxin > conjugation and degradation > indole-3-acetic acid carboxyl methyltransferase (MES17) (2); Phytohormone action > auxin > conjugation and degradation > indole-3-acetic acid dioxygenase (2)
